A KEGG organism pathway
Organism: Peribacillus butanolivorans (Prokaryotes > Bacteria > Bacilli > Peribacillus)
Genes are placed on KEGG's reference pathway by orthology. The organism may not use every step.

[Reaction sequence 1]
Step 1: L-Aspartate => Iminoaspartate. L-Aspartate + Oxygen <=> Iminoaspartate + Hydrogen peroxide (R00481, EC 1.4.3.16). Catalysed by L-aspartate oxidase: DTO10_04340. Alternatively: L-Aspartate + NAD+ <=> Iminoaspartate + NADH + H+ (R07410, EC 1.4.1.21). Catalysed by aspartate dehydrogenase: nadX (DTO10_24450). Alternatively: L-Aspartate + NADP+ <=> Iminoaspartate + NADPH + H+ (R07407, EC 1.4.1.21). Catalysed by aspartate dehydrogenase: nadX.
Step 2: Iminoaspartate => Quinolinate. Quinolinate + 2 H2O + Orthophosphate <=> Iminoaspartate + Glycerone phosphate (R04292, EC 2.5.1.72). Catalysed by quinolinate synthase: DTO10_04330.
Step 3: Quinolinate => Nicotinate D-ribonucleotide. Nicotinate D-ribonucleotide + Diphosphate + CO2 <=> Quinolinate + 5-Phospho-alpha-D-ribose 1-diphosphate (R03348, EC 2.4.2.19). Catalysed by nicotinate-nucleotide pyrophosphorylase (carboxylating): DTO10_04335.
Step 4: Nicotinate D-ribonucleotide <=> Deamino-NAD+. ATP + Nicotinate D-ribonucleotide <=> Diphosphate + Deamino-NAD+ (R03005, EC 2.7.7.18). Catalysed by nicotinate-nucleotide adenylyltransferase: DTO10_03660, nadD (DTO10_19030).
Step 5: Deamino-NAD+ => NAD+. ATP + Deamino-NAD+ + Ammonia <=> AMP + Diphosphate + NAD+ (R00189, EC 6.3.1.5). Catalysed by NAD+ synthase: DTO10_24620.

[Further reactions]
* Succinate semialdehyde => Succinate. Succinate semialdehyde + NAD+ + H2O <=> Succinate + NADH + H+ (R00713, EC 1.2.1.16). Catalysed by succinate-semialdehyde dehydrogenase / glutarate-semialdehyde dehydrogenase: DTO10_14385.
* Succinate semialdehyde => Succinate. Succinate semialdehyde + NADP+ + H2O <=> Succinate + NADPH + H+ (R00714, EC 1.2.1.16, 1.2.1.79). Catalysed by succinate-semialdehyde dehydrogenase / glutarate-semialdehyde dehydrogenase: DTO10_14385.
* Nicotinate D-ribonucleotide <=> Nicotinate. Nicotinate D-ribonucleotide + Diphosphate + ADP + Orthophosphate <=> Nicotinate + 5-Phospho-alpha-D-ribose 1-diphosphate + ATP + H2O + H+ (R01724, EC 6.3.4.21). Catalysed by nicotinate phosphoribosyltransferase: DTO10_24615.
* Nicotinate D-ribonucleotide => Nicotinate D-ribonucleoside. Nicotinate D-ribonucleotide + H2O <=> Nicotinate D-ribonucleoside + Orthophosphate (R03346, EC 3.1.3.5). Catalysed by 5'-nucleotidase: DTO10_22570; 2',3'-cyclic-nucleotide 2'-phosphodiesterase / 3'-nucleotidase / 5'-nucleotidase: DTO10_09100; 5'-nucleotidase / UDP-sugar diphosphatase: DTO10_00515.
* Nicotinate D-ribonucleoside <=> Nicotinate. Nicotinate D-ribonucleoside + Orthophosphate <=> Nicotinate + alpha-D-Ribose 1-phosphate + H+ (R02295, EC 2.4.2.1). Catalysed by purine-nucleoside phosphorylase: DTO10_02670; purine-nucleoside phosphorylase: deoD (DTO10_01400).
* Nicotinamide D-ribonucleotide <=> NAD+. ATP + Nicotinamide D-ribonucleotide <=> Diphosphate + NAD+ (R00137, EC 2.7.7.18). Catalysed by nicotinate-nucleotide adenylyltransferase: DTO10_03660, nadD.
* NAD+ => NADP+. ATP + NAD+ <=> ADP + NADP+ (R00104, EC 2.7.1.23). Catalysed by NAD+ kinase: DTO10_05210, DTO10_18770.
* Nicotinamide D-ribonucleotide => Nicotinamide-beta-riboside. Nicotinamide D-ribonucleotide + H2O <=> Nicotinamide-beta-riboside + Orthophosphate (R02323, EC 3.1.3.5). Catalysed by 5'-nucleotidase: DTO10_22570; 2',3'-cyclic-nucleotide 2'-phosphodiesterase / 3'-nucleotidase / 5'-nucleotidase: DTO10_09100; 5'-nucleotidase / UDP-sugar diphosphatase: DTO10_00515.
* Nicotinamide-beta-riboside <=> Nicotinamide. Nicotinamide-beta-riboside + Orthophosphate <=> Nicotinamide + alpha-D-Ribose 1-phosphate (R02294, EC 2.4.2.1). Catalysed by purine-nucleoside phosphorylase: DTO10_02670; purine-nucleoside phosphorylase: deoD.

This pathway is Nicotinate and nicotinamide metabolism - Peribacillus butanolivorans.
KEGG pathway pbut00760
Class: Metabolism > Metabolism of cofactors and vitamins

[Modules complete in this genome]
* NAD biosynthesis, aspartate => quinolinate => NAD (M00115)
